Organism: Saccharobesus litoralis. Proteins placed by automatic annotation (unreviewed entries).

Member: cytochrome-c oxidase (EC 7.1.1.9). Genes: ctaD (C2869_09705, A0A2S0VR41), ccoN (C2869_13200, A0A2S0VSZ3)
  4 Fe(II)-[cytochrome c] + O2 + 8 H(+)(in) = 4 Fe(III)-[cytochrome c] + 2 H2O + 4 H(+)(out) [RHEA:11436]
Other members. Genes: ccoP (C2869_13185, A0A2S0VSZ6)

Pathway: oxidative phosphorylation (energy metabolism) in Saccharobesus litoralis.
